# Protein biosynthesis > translation elongation > eEF2 mRNA-translocation factor activity > regulatory eEF2 diphthamide-modification > diphthamide biosynthesis co-chaperone (DPH4)

Organism: Setaria viridis
Source: MapMan bin assignment (PLAZA 5.0)

Genes assigned to this bin (1):
- LOC117844275 (uncharacterized LOC117844275)

Identifier: 17.5.2.2.4
Parent bin: Protein biosynthesis > translation elongation > eEF2 mRNA-translocation factor activity > regulatory eEF2 diphthamide-modification
